Pathway: Glutathione metabolism - Tardiphaga sp. 709
KEGG pathway tard00480
Organism: Tardiphaga sp. 709 (Prokaryotes > Bacteria > Alphaproteobacteria > Tardiphaga)
Projected from a reference pathway through KEGG orthologs, so not all of it need apply to this organism.
Only part of this genome's gene assignments is listed here.
Class: Metabolism > Metabolism of other amino acids

Glutathione biosynthesis, glutamate => glutathione (module M00118, complete in this genome)
Step 1: L-Glutamate => gamma-L-Glutamyl-L-cysteine. ATP + L-Glutamate + L-Cysteine <=> ADP + Orthophosphate + gamma-L-Glutamyl-L-cysteine (R00894, EC 6.3.2.2). Catalysed by glutamate---cysteine ligase: RSO67_20310.
Step 2: gamma-L-Glutamyl-L-cysteine => Glutathione. ATP + gamma-L-Glutamyl-L-cysteine + Glycine <=> ADP + Orthophosphate + Glutathione (R00497, EC 6.3.2.3). Catalysed by glutathione synthase: gshB (RSO67_17875).

Further reactions
  NADPH + Glutathione disulfide => NADP+ + Glutathione. 2 Glutathione + NADP+ <=> Glutathione disulfide + NADPH + H+ (R00115, EC 1.8.1.7). Catalysed by glutathione reductase (NADPH): gor (RSO67_28825).
  NADP+ => NADPH. 6-Phospho-D-gluconate + NADP+ <=> D-Ribulose 5-phosphate + CO2 + NADPH + H+ (R01528, EC 1.1.1.44). Catalysed by 6-phosphogluconate dehydrogenase: gnd (RSO67_26215).
  NADP+ => NADPH. beta-D-Glucose 6-phosphate + NADP+ <=> D-Glucono-1,5-lactone 6-phosphate + NADPH + H+ (R02736, EC 1.1.1.363, 1.1.1.49). Catalysed by glucose-6-phosphate 1-dehydrogenase: zwf (RSO67_26210).

Modules complete in this genome
  Glutathione biosynthesis, glutamate => glutathione (M00118)
